MapMan bin: Chromatin organisation > post-translational histone modification > histone lysine methylation > class-I histone methyltransferase activities > PRC2 histone methylation complex > VRN/FIS/EMF core subcomplexes > catalytic component CLF/SWN/MEA
Species: Setaria viridis
Database: MapMan bin assignment (PLAZA 5.0)
Identifier: 12.3.3.2.1.1.4
Parent bin: Chromatin organisation > post-translational histone modification > histone lysine methylation > class-I histone methyltransferase activities > PRC2 histone methylation complex > VRN/FIS/EMF core subcomplexes

Genes assigned to this bin (2):
- LOC117837308 (histone-lysine N-methyltransferase EZ3)
- LOC117852666 (histone-lysine N-methyltransferase EZ1)
